A KEGG organism pathway
Organism: Choristoneura fumiferana (eastern spruce budworm) (Eukaryotes > Animals > Insects > Lepidoptera)
The steps and any description are KEGG's general ones. This genome's genes are matched to them by orthology.
Only part of this genome's gene assignments is listed here.

Reactions:
* Forssman antigen => Globoside. H2O + Forssman antigen <=> N-Acetyl-D-galactosamine + Globoside (R05966, EC 3.2.1.49). Catalysed by alpha-N-acetylgalactosaminidase: 141435752.

The pathway described above: Glycosphingolipid biosynthesis - globo and isoglobo series - Choristoneura fumiferana (eastern spruce budworm)
KEGG pathway cfum00603
Class: Metabolism > Glycan biosynthesis and metabolism
